Organism: Natronincola peptidivorans. Proteins placed by automatic annotation (unreviewed entries).

Other members. Genes: efp (SAMN05660297_00344, A0A1H9YPV2)

Pathway: polypeptide chain elongation (protein biosynthesis) in Natronincola peptidivorans.
